Pathway: C5-Branched dibasic acid metabolism - Roseobacter litoralis
KEGG pathway rli00660
Organism: Roseobacter litoralis (Prokaryotes > Bacteria > Alphaproteobacteria > Roseobacter)
Projected from a reference pathway through KEGG orthologs, so not all of it need apply to this organism.
Class: Metabolism > Carbohydrate metabolism

## Isoleucine biosynthesis, pyruvate => 2-oxobutanoate (module M00535, partly present)
Step 1: Pyruvate => (R)-2-Methylmalate. Reaction R07399. No gene is listed for this step.
Step 2: (R)-2-Methylmalate <=> 2-Methylmaleate. (R)-2-Methylmalate <=> 2-Methylmaleate + H2O (R03896, EC 4.2.1.35). Catalysed by 3-isopropylmalate/(R)-2-methylmalate dehydratase large subunit: leuC (RLO149_c000790); 3-isopropylmalate/(R)-2-methylmalate dehydratase small subunit: leuD (RLO149_c000190).
Step 3: 2-Methylmaleate <=> D-erythro-3-Methylmalate. 2-Methylmaleate + H2O <=> D-erythro-3-Methylmalate (R03898, EC 4.2.1.35). Catalysed by 3-isopropylmalate/(R)-2-methylmalate dehydratase large subunit: leuC; 3-isopropylmalate/(R)-2-methylmalate dehydratase small subunit: leuD.
Step 4: D-erythro-3-Methylmalate <=> 2-Oxobutanoate. 2-Oxobutanoate + CO2 + NADH + H+ <=> D-erythro-3-Methylmalate + NAD+ (R00994, EC 1.1.1.85). Catalysed by 3-isopropylmalate dehydrogenase: leuB1 (RLO149_c000210), leuB2 (RLO149_c006520).

## Further reactions
  Pyruvate => (S)-2-Acetolactate. (S)-2-Acetolactate + CO2 <=> 2 Pyruvate (R00226, EC 2.2.1.6). Catalysed by acetolactate synthase I/II/III large subunit: ilvG (RLO149_c001140), ilvI (RLO149_c016280), RLO149_c030380; acetolactate synthase I/III small subunit: ilvH (RLO149_c016270).
  Propanoyl-CoA + Glyoxylate <=> L-erythro-3-Methylmalyl-CoA (R00934, EC 4.1.3.24). Catalysed by malyl-CoA/(S)-citramalyl-CoA lyase: mcl2 (RLO149_c036850), mcl1 (RLO149_c002070).
  L-erythro-3-Methylmalyl-CoA <=> 2-Methylfumaryl-CoA. L-erythro-3-Methylmalyl-CoA <=> 2-Methylfumaryl-CoA + H2O (R05076, EC 4.2.1.148). Catalysed by 2-methylfumaryl-CoA hydratase: RLO149_c030850.
  Itaconate <=> Itaconyl-CoA. ATP + Itaconate + CoA <=> ADP + Orthophosphate + Itaconyl-CoA (R02404, EC 6.2.1.5). Catalysed by succinyl-CoA synthetase alpha subunit: sucD (RLO149_c030970); succinyl-CoA synthetase beta subunit: sucC (RLO149_c030930).
  (3S)-Citramalyl-CoA <=> Pyruvate. (3S)-Citramalyl-CoA <=> Acetyl-CoA + Pyruvate (R00237, EC 4.1.3.25). Catalysed by malyl-CoA/(S)-citramalyl-CoA lyase: mcl2, mcl1.
